A KEGG organism pathway
Organism: Proteus terrae subsp. cibarius (Prokaryotes > Bacteria > Enterobacteria > Proteus)
Projected from a reference pathway through KEGG orthologs, so not all of it need apply to this organism.

Genes:
- F9282_11675: FliC/FljB family flagellin [K02406]
- F9282_11690: FliC/FljB family flagellin [K02406]
- F9282_17320: EscF/YscF/HrpA family type III secretion system needle major subunit [K03221]
- F9282_01680: type 1 fimbrial protein [K07345]
- F9282_06970: type 1 fimbrial protein [K07345]
- F9282_10410: type 1 fimbrial protein [K07345]
- F9282_10570: fimbrial protein [K07345]
- F9282_11635: type 1 fimbrial protein [K07345]
- F9282_13150: fimbrial protein [K07345]
- F9282_14945: fimbrial protein [K07345]
- F9282_15755: type 1 fimbrial protein [K07345]
- F9282_17475: fimbrial protein [K07345]
- F9282_17240: YopB/SseC family type III secretion system translocon subunit [K13285]
- F9282_17225: IpaD/SipD/SspD family type III secretion system needle tip protein [K13287]
- F9282_17325: type III secretion protein [K22487]

Name of this pathway: Shigellosis - Proteus terrae subsp. cibarius
KEGG pathway pcib05131
Class: Human Diseases > Infectious disease: bacterial

Shigellosis, or bacillary dysentery, is an intestinal infection caused by Shigella, a genus of enterobacteria. Shigella are potential food-borne pathogens that are capable of colonizing the intestinal epithelium by exploiting epithelial-cell functions and circumventing the host innate immune response. During basolateral entry into the host-cell cytoplasm, Shigella deliver a subset of effectors into the host cells through the type III secretion system. The effectors induce membrane ruffling through the stimulation of the Rac1-WAVE-Arp2/3 pathway, enabling bacterial entry into the epithelial cells. During multiplication within the cells, Shigella secrete another subset of effectors. VirG induces actin polymerization at one pole of the bacteria, allowing the bacteria to spread intracellularly and to infect adjacent cells. OspF, OspG and IpaH(9.8) downregulate the production of proinflammatory cytokines such as IL-8, helping bacteria circumvent the innate immune response.
